Toluene degradation - Burkholderia metallica
KEGG pathway bmec00623
Organism: Burkholderia metallica (Prokaryotes > Bacteria > Betaproteobacteria > Burkholderia)
Derived from the reference map by orthology, which does not show that the pathway is active here.
Class: Metabolism > Xenobiotics biodegradation and metabolism

Reactions:
* Benzaldehyde => Benzoate. Benzaldehyde + NAD+ + H2O <=> Benzoate + NADH + H+ (R01419, EC 1.2.1.28). Catalysed by benzaldehyde dehydrogenase (NAD): WJ16_13250.
* 3-Hydroxybenzaldehyde => 3-Hydroxybenzoate. 3-Hydroxybenzaldehyde + NAD+ + H2O <=> 3-Hydroxybenzoate + NADH + H+ (R07667, EC 1.2.1.28). Catalysed by benzaldehyde dehydrogenase (NAD): WJ16_13250.
* 4-Hydroxybenzaldehyde => 4-Hydroxybenzoate. 4-Hydroxybenzaldehyde + NAD+ + H2O <=> 4-Hydroxybenzoate + NADH + H+ (R01293, EC 1.2.1.28). Catalysed by benzaldehyde dehydrogenase (NAD): WJ16_13250.
* 4-Methylcatechol => 3-Methyl-cis,cis-hexadienedioate. 4-Methylcatechol + Oxygen <=> 3-Methyl-cis,cis-hexadienedioate (R05299, EC 1.13.11.1). Catalysed by catechol 1,2-dioxygenase: WJ16_18190, WJ16_23005.
* 3-Methyl-cis,cis-hexadienedioate => 4-Methylmuconolactone. 4-Methylmuconolactone <=> 3-Methyl-cis,cis-hexadienedioate (R05300, EC 5.5.1.1). Catalysed by muconate cycloisomerase: WJ16_18185, WJ16_23010.
* 3-Methyl-cis,cis-hexadienedioate <=> 3-Methylmuconolactone (R09229, EC 5.5.1.1). Catalysed by muconate cycloisomerase: WJ16_18185, WJ16_23010.
* 3-Chloro-2-methyldienelactone => 3-Chloro-2-methylmaleylacetate. 3-Chloro-2-methyldienelactone + H2O <=> 3-Chloro-2-methylmaleylacetate (R09220, EC 3.1.1.45). Catalysed by carboxymethylenebutenolidase: WJ16_23490.
* 2-Chloro-5-methyl-cis-dienelactone => 2-Chloro-5-methylmaleylacetate. 2-Chloro-5-methyl-cis-dienelactone + H2O <=> 2-Chloro-5-methylmaleylacetate (R09222, EC 3.1.1.45). Catalysed by carboxymethylenebutenolidase: WJ16_23490.
* 2-Chloro-5-methylmaleylacetate => 5-Methylmaleylacetate. 2-Chloro-5-methylmaleylacetate + NADH + H+ <=> 5-Methylmaleylacetate + NAD+ + Hydrochloric acid (R09223, EC 1.3.1.32). Catalysed by maleylacetate reductase: WJ16_21305.
* 5-Methylmaleylacetate => 2-Methyl-3-oxoadipate. 5-Methylmaleylacetate + NADH + H+ <=> 2-Methyl-3-oxoadipate + NAD+ (R09224, EC 1.3.1.32). Catalysed by maleylacetate reductase: WJ16_21305.

Compounds on the reference map, across all species:
Succinyl-CoA; 4-Hydroxybenzoate; Benzoate; 3,4-Dihydroxybenzoate; Benzaldehyde; Benzoyl-CoA; Benzyl alcohol; 3-Hydroxybenzoate; 4-Hydroxybenzaldehyde; Toluene; 3-Cresol; 4-Cresol; o-Cresol; 4-Sulfobenzoate; 2,3-Dihydroxytoluene; 3-Hydroxybenzaldehyde; 3-Hydroxybenzyl alcohol; 3-Methyl-cis,cis-hexadienedioate; 3-Methylmuconolactone; 4-Methylmuconolactone; Toluene-cis-dihydrodiol; Toluene-4-sulfonate; 4-Sulfobenzyl alcohol; 4-Sulfobenzaldehyde; 4-Methylcatechol; Benzylsuccinate; Benzylsuccinyl-CoA; E-Phenylitaconyl-CoA; (2S)-[(R)-Hydroxy(phenyl)methyl]succinyl-CoA; (S)-2-Benzoylsuccinyl-CoA; 2,4-Dimethylphenol; 2,4-Dichlorotoluene; 4,6-Dichloro-3-methyl-cis-1,2-dihydroxycyclohexa-3,5-diene; 4,6-Dichloro-3-methylcatechol; 3,5-Dichloro-2-methylmuconate; 2-Chloro-5-methyl-cis-dienelactone; 2-Chloro-5-methylmaleylacetate; 5-Methylmaleylacetate; 2-Methyl-3-oxoadipate; 3,5-Dichloro-2-methylmuconolactone; 3-Chloro-2-methyldienelactone; 3-Chloro-2-methylmaleylacetate; 4-Methyl-3-oxoadipate-enol-lactone; 4-Methyl-3-oxoadipate; 4-Hydroxy-3-methylbenzaldehyde; 4-Hydroxy-3-methylbenzoate; 4-Hydroxyisophthalate

Related pathways:
* Benzoate degradation; Xylene degradation
